One subsystem of EMBL GEMs Vibrio mexicanus CAIM 1540, a genome-scale metabolic model of Vibrio mexicanus CAIM 1540: 11 reactions and 6 genes.
The model file names no subsystems; reactions are grouped by the subsystem or pathway that their identifiers have in BiGG, VMH, KEGG or MetaCyc, so a group may be only a fragment of its pathway.

reaction | equation | compartment | EC | gene rule | PMID
Allantoate amidinohydrolase  reversible | Allantoate + H2O <=> (-)-Ureidoglycolate + Urea | cytosol | 3.5.3.4 | - | -
Phosphoribosylpyrophosphate synthetase | ATP + Alpha-D-Ribose 5-phosphate <=> AMP + H+ + 5-Phospho-alpha-D-ribose 1-diphosphate | cytosol | 2.7.6.1 | WP_047046050.1 | -
ATP phosphoribosyltransferase | ATP + 5-Phospho-alpha-D-ribose 1-diphosphate => Diphosphate + 1-(5-Phosphoribosyl)-ATP | cytosol | 2.4.2.17 | WP_047043489.1 | -
Phosphoribosyl-ATP pyrophosphatase | H2O + 1-(5-Phosphoribosyl)-ATP => H+ + Diphosphate + 1-(5-Phosphoribosyl)-AMP | cytosol | 3.6.1.31 | WP_047043498.1 | -
Phosphoribosyl-AMP cyclohydrolase | H2O + 1-(5-Phosphoribosyl)-AMP => 1-(5-Phosphoribosyl)-5-[(5-phosphoribosylamino)methylideneamino]imidazole-4-carboxamide | cytosol | 3.5.4.19 | WP_047043498.1 | -
1-(5-phosphoribosyl)-5-[(5-phosphoribosylamino)methylideneamino)imidazole-4-carboxamide isomerase | 1-(5-Phosphoribosyl)-5-[(5-phosphoribosylamino)methylideneamino]imidazole-4-carboxamide <=> 5-[(5-phospho-1-deoxyribulos-1-ylamino)methylideneamino]-1-(5-phosphoribosyl)imidazole-4-carboxamide | cytosol | 5.3.1.16 | - | -
Imidazole-glycerol-3-phosphate synthase | L-Glutamine + 5-[(5-phospho-1-deoxyribulos-1-ylamino)methylideneamino]-1-(5-phosphoribosyl)imidazole-4-carboxamide => 5-Amino-1-(5-Phospho-D-ribosyl)imidazole-4-carboxamide + D-erythro-1-(Imidazol-4-yl)glycerol 3-phosphate + L-Glutamate + H+ | cytosol | 4.1.3.- | WP_047043495.1 and WP_047043496.1 | -
Imidazoleglycerol-phosphate dehydratase | D-erythro-1-(Imidazol-4-yl)glycerol 3-phosphate => H2O + 3-(Imidazol-4-yl)-2-oxopropyl phosphate | cytosol | 4.2.1.19 | - | -
Histidinol-phosphate transaminase | L-Glutamate + 3-(Imidazol-4-yl)-2-oxopropyl phosphate => 2-Oxoglutarate + L-Histidinol phosphate | cytosol | 2.6.1.9 | - | -
Histidinol-phosphatase | H2O + L-Histidinol phosphate => L-Histidinol + Phosphate | cytosol | 3.1.3.15 | - | -
Histidinol dehydrogenase | H2O + L-Histidinol + 2 NAD+ => 3 H+ + L-Histidine + 2 NADH | cytosol | 1.1.1.23 | WP_047043492.1 | -

Subsystem: Histidine metabolism